A KEGG organism pathway
Organism: Pseudomonas entomophila (Prokaryotes > Bacteria > other Gammaproteobacteria > Pseudomonas)
The steps and any description are KEGG's general ones. This genome's genes are matched to them by orthology.

[Genes]
dnaQ (PSEEN3558): DNA polymerase III: epsilon subunit, 3-5 exonucleolytic proofreading function [K02342; EC 2.7.7.7]
PSEEN5130: putative exonuclease [K02342; EC 2.7.7.7]
dnaE (PSEEN4205): DNA polymerase III, alpha chain [K02337; EC 2.7.7.7]
dnaX (PSEEN1788): DNA polymerase III, tau and gamma subunits [K02343; EC 2.7.7.7]
holB (PSEEN1625): DNA polymerase III, delta prime subunit [K02341; EC 2.7.7.7]
holA (PSEEN4815): DNA polymerase III, delta subunit, probably ATP hydrolase [K02340; EC 2.7.7.7]
holC (PSEEN4444): DNA polymerase III, chi subunit [K02339; EC 2.7.7.7]
dnaN (PSEEN0002): DNA polymerase III, beta chain [K02338; EC 2.7.7.7]
dnaB (PSEEN4926): replicative DNA helicase;chromosome replication, chain elongation [K02314; EC 5.6.2.3]
dnaG (PSEEN0414): DNA primase [K02316; EC 2.7.7.101]
ssb (PSEEN0521): ssDNA-binding protein [K03111]
rnhA (PSEEN3559): RNase HI, degrades RNA of DNA-RNA hybrids [K03469; EC 3.1.26.4]
rnhB (PSEEN4206): ribonuclease HII [K03470; EC 3.1.26.4]
polA (PSEEN0076): DNA polymerase I, 3'--> 5' polymerase, 5'--> 3' and 3'--> 5' exonuclease [K02335; EC 2.7.7.7]
ligA (PSEEN1769): NAD-dependent DNA ligase [K01972; EC 6.5.1.2]
PSEEN5027: putative DNA ligase, NAD-dependent [K01972; EC 6.5.1.2]

Name of this pathway: DNA replication - Pseudomonas entomophila
KEGG pathway pen03030
Class: Genetic Information Processing > Replication and repair
